NAD(+) biosynthesis in Streptomyces glaucescens

Class: Cofactor biosynthesis. Proteins placed by automatic annotation (unreviewed entries).

Sub-pathway: iminoaspartate from L-aspartate (oxidase route)
Step 1 of 1: L-aspartate oxidase (EC 1.4.3.16). Genes: nadB (SGLAU_18895, A0A089XEZ1)
  L-aspartate + O2 = iminosuccinate + H2O2 [RHEA:25876]

Sub-pathway: nicotinate D-ribonucleotide from nicotinate
Step 1 of 1: nicotinate phosphoribosyltransferase (EC 6.3.4.21). Genes: pncB1 (SGLAU_13205, A0A089X440)
  5-phospho-alpha-D-ribose 1-diphosphate + nicotinate + ATP + H2O = nicotinate beta-D-ribonucleotide + ADP + phosphate + diphosphate [RHEA:36163]

Sub-pathway: quinolinate from L-kynurenine
Step 2 of 3: kynureninase (EC 3.7.1.3). Genes: kynU (SGLAU_18195, A0A089XCE5)
  L-kynurenine + H2O = anthranilate + L-alanine + H(+) [RHEA:16813]
  3-hydroxy-L-kynurenine + H2O = 3-hydroxyanthranilate + L-alanine + H(+) [RHEA:25143]

Sub-pathway: quinolinate from iminoaspartate
Step 1 of 1: quinolinate synthase (EC 2.5.1.72). Genes: nadA (SGLAU_09855, A0A089X7Z9)
  iminosuccinate + dihydroxyacetone phosphate = quinolinate + phosphate + 2 H2O + H(+) [RHEA:25888]

Sub-pathway: nicotinate D-ribonucleotide from quinolinate
Step 1 of 1: nicotinate-nucleotide diphosphorylase (carboxylating) (EC 2.4.2.19). Genes: nadC (SGLAU_18900, A0A089Z1M4)
  nicotinate beta-D-ribonucleotide + CO2 + diphosphate = quinolinate + 5-phospho-alpha-D-ribose 1-diphosphate + 2 H(+) [RHEA:12733]

Sub-pathway: deamido-NAD(+) from nicotinate D-ribonucleotide
Step 1 of 1: nicotinate-nucleotide adenylyltransferase (EC 2.7.7.18). Genes: nadD (SGLAU_11795, A0A089X5E2)
  nicotinate beta-D-ribonucleotide + ATP + H(+) = deamido-NAD(+) + diphosphate [RHEA:22860]

Sub-pathway: NAD(+) from deamido-NAD(+) (L-Gln route)
Step 1 of 1: NAD(+) synthase (glutamine-hydrolyzing) (EC 6.3.5.1). Genes: nadE2 (SGLAU_10200, A0A089YWQ9)
  deamido-NAD(+) + L-glutamine + ATP + H2O = L-glutamate + AMP + diphosphate + NAD(+) + H(+) [RHEA:24384]

Sub-pathway: NAD(+) from deamido-NAD(+) (ammonia route)
Step 1 of 1: NAD(+) synthase (EC 6.3.1.5). Genes: nadE (SGLAU_13425, A0A089YYD1)
  deamido-NAD(+) + NH4(+) + ATP = AMP + diphosphate + NAD(+) + H(+) [RHEA:21188]
